Mannose degradation

Organism: Panicum hallii ("FIL2")
Source: Plant Reactome R-PHA-1119595; GO: mannose catabolic process (GO:0019309)

Inferred computationally, by protein orthology, from the curated rice pathway; names of forms and residue numbers follow that pathway's proteins.

Parent pathway: Carbohydrate metabolism

Steps in order:

Step 1. Mannokinase
Inputs: Man + ATP
Outputs: Man6P + ADP
Takes place in: cytosol
Enzyme or catalyst: Mannokinase, mannokinase activity (EC 2.7.1.7)
Where:
  Man = D-mannopyranose
  Man6P = D-mannopyranose 6-phosphate(2-)
  Mannokinase = any of GQ55_5G022800, GQ55_3G292200
Leads to: step 2
Leads on, in another pathway, to: Conversion of M6P to M1P (in GDP-mannose metabolism); Conversion of F6P to M6P (in GDP-mannose metabolism)

Step 2. mannose-6-phosphate->fructose-6-phosphate
Inputs: Man6P
Outputs: Fru(6)P
Takes place in: cytosol
Where:
  Fru(6)P = beta-D-fructofuranose 6-phosphate(2-)
Follows, from another pathway: Conversion of G6P to F6P (in Ascorbate biosynthesis)

Members (2): GQ55_3G292200, GQ55_5G022800